Malonyl-CoA biosynthesis in Serpentinicella alkaliphila

Class: Lipid metabolism. Proteins placed by automatic annotation (unreviewed entries).

Sub-pathway: malonyl-CoA from acetyl-CoA
Step 1 of 1: biotin carboxylase (EC 6.3.4.14). Genes: EDD79_10205 (A0A4R2TWE9)
  N(6)-biotinyl-L-lysyl-[protein] + hydrogencarbonate + ATP = N(6)-carboxybiotinyl-L-lysyl-[protein] + ADP + phosphate + H(+) [RHEA:13501]
Step 1 of 1: acetyl-CoA carboxytransferase (EC 2.1.3.15). Genes: accD (EDD79_10206, A0A4R2TEK4), accA (EDD79_10207, A0A4R2TFR3)
  N(6)-carboxybiotinyl-L-lysyl-[protein] + acetyl-CoA = N(6)-biotinyl-L-lysyl-[protein] + malonyl-CoA [RHEA:54728]
